Pyridoxine 5'-phosphate biosynthesis in Mesosutterella multiformis

Class: Cofactor biosynthesis. Proteins placed by automatic annotation (unreviewed entries).

Sub-pathway: pyridoxine 5'-phosphate from D-erythrose 4-phosphate
Step 3 of 5: phosphoserine transaminase (EC 2.6.1.52). Genes: serC (MESMUL_08890, A0A388SBE9)
  O-phospho-L-serine + 2-oxoglutarate = 3-phosphooxypyruvate + L-glutamate [RHEA:14329]
  4-(phosphooxy)-L-threonine + 2-oxoglutarate = (R)-3-hydroxy-2-oxo-4-phosphooxybutanoate + L-glutamate [RHEA:16573]
